Organism: Vaccinium macrocarpon
Source: MapMan bin assignment (PLAZA 5.0)

Pre-assembly (19):
vmacro00088, vmacro21952, vmacro22733, vmacro05794, vmacro20475, vmacro21453, vmacro18667, vmacro19072, vmacro11846, vmacro00304, vmacro04125, vmacro20477, vmacro20338, vmacro22736, vmacro03555, vmacro19009, vmacro21498, vmacro13072, vmacro00089

Transamidase complex (6):
vmacro14742, vmacro13924, vmacro06910, vmacro18287, vmacro02772, vmacro12429

MapMan bin: Protein modification > lipidation > glycophosphatidylinositol (GPI) anchor addition
Identifier: 18.3.4
Parent bin: Protein modification > lipidation
Child terms with annotated genes: Protein modification > lipidation > glycophosphatidylinositol (GPI) anchor addition > GPI pre-assembly (19); Protein modification > lipidation > glycophosphatidylinositol (GPI) anchor addition > GPI transamidase complex (6)
